# Tropane, piperidine and pyridine alkaloid biosynthesis - Lupinus angustifolius (narrow-leaved blue lupine)
KEGG pathway lang00960
Organism: Lupinus angustifolius (narrow-leaved blue lupine) (Eukaryotes > Plants > Eudicots > Pea family)
Projected from a reference pathway through KEGG orthologs, so not all of it need apply to this organism.
Class: Metabolism > Biosynthesis of other secondary metabolites

## Reactions
- Cadaverine => 5-Aminopentanal. Cadaverine + H2O + Oxygen <=> 5-Aminopentanal + Ammonia + Hydrogen peroxide (R06740, EC 1.4.3.21). Catalysed by primary-amine oxidase: 109343584, 109355914, 109352951, 109362517, 109344947, 109328478, 109333054.
- 13-Hydroxylupanine => 13-(2-Methylcrotonoyl)oxylupanine. 2-Methylbut-2-enoyl-CoA + 13-Hydroxylupanine <=> CoA + 13-(2-Methylcrotonoyl)oxylupanine (R04205, EC 2.3.1.93). Catalysed by 13-hydroxylupinine O-tigloyltransferase: 109345841, 109345839, 109353081.
- L-Phenylalanine <=> Phenylpyruvate. L-Phenylalanine + 2-Oxoglutarate <=> Phenylpyruvate + L-Glutamate (R00694, EC 2.6.1.1, 2.6.1.5, 2.6.1.9). Catalysed by aspartate aminotransferase, chloroplastic: 109344435; tyrosine aminotransferase: 109353397, 109325989; histidinol-phosphate aminotransferase: 109325818; aspartate aminotransferase, cytoplasmic: AAT-P1 (109344204); aspartate aminotransferase, mitochondrial: 109361699, 109325943, 109355154; bifunctional aspartate aminotransferase and glutamate/aspartate-prephenate aminotransferase: 109361317, 109362679.
- N-Methylputrescine => 1-Methylpyrrolinium. N-Methylputrescine + Oxygen + H+ <=> 1-Methylpyrrolinium + Hydrogen peroxide + Ammonia (R04027, EC 1.4.3.21). Catalysed by primary-amine oxidase: 109343584, 109355914, 109352951, 109362517, 109344947, 109328478, 109333054.
- Tropinone => Tropine. Tropine + NADP+ <=> Tropinone + NADPH + H+ (R02832, EC 1.1.1.206). Catalysed by tropinone reductase I: 109328893, 109345109, 109352825, 109352600.

## Other genes on the map
- 109332844: chalcone synthase-like [K00660; EC 2.3.1.74]
- 109355565: chalcone synthase 6-4-like [K00660; EC 2.3.1.74]
- 109362511: chalcone synthase 1 [K00660; EC 2.3.1.74]
- 109348568: chalcone synthase 1 [K00660; EC 2.3.1.74]
- 109337741: chalcone synthase 4-like [K00660; EC 2.3.1.74]
- 109335721: chalcone synthase [K00660; EC 2.3.1.74]
- 109339338: chalcone synthase 4-like [K00660; EC 2.3.1.74]
- 109355884: chalcone synthase 4-like [K00660; EC 2.3.1.74]
- 109331133: chalcone synthase 1-like [K00660; EC 2.3.1.74]
- 109331134: chalcone synthase 1-like [K00660; EC 2.3.1.74]
